# Multi-process regulation > calcium-dependent signalling > calcium sensor (CML)

Organism: Triticum turgidum
Source: MapMan bin assignment (PLAZA 5.0)

Genes assigned to this bin (115):
TRITD1Av1G046490, TRITD1Av1G072420, TRITD1Av1G127350, TRITD1Av1G154670, TRITD1Av1G179260, TRITD1Av1G184730, TRITD1Av1G185170, TRITD1Av1G220930, TRITD1Av1G223730, TRITD1Av1G227430, TRITD1Av1G227440, TRITD1Bv1G122850, TRITD1Bv1G141430, TRITD1Bv1G173150, TRITD1Bv1G173390, TRITD1Bv1G220680, TRITD1Bv1G225200, TRITD1Bv1G225210, TRITD1Bv1G225220, TRITD2Av1G025270, TRITD2Av1G027660, TRITD2Av1G052890, TRITD2Av1G072210, TRITD2Av1G089830, TRITD2Av1G210410,
TRITD2Bv1G032910, TRITD2Bv1G064550, TRITD2Bv1G081010, TRITD2Bv1G125010, TRITD2Bv1G174660, TRITD3Av1G008800, TRITD3Av1G090010, TRITD3Av1G097670, TRITD3Av1G149200, TRITD3Av1G193900, TRITD3Av1G195170, TRITD3Av1G195180, TRITD3Av1G206390, TRITD3Av1G206980, TRITD3Av1G214640, TRITD3Av1G266950, TRITD3Av1G267270, TRITD3Av1G271120, TRITD3Bv1G011780, TRITD3Bv1G092510, TRITD3Bv1G096250, TRITD3Bv1G126820, TRITD3Bv1G132580, TRITD3Bv1G177500, TRITD3Bv1G187440,
TRITD3Bv1G199090, TRITD3Bv1G261250, TRITD3Bv1G261330, TRITD3Bv1G261740, TRITD3Bv1G266170, TRITD3Bv1G266230, TRITD3Bv1G266250, TRITD4Av1G064220, TRITD4Av1G068480, TRITD4Av1G142800, TRITD4Av1G142830, TRITD4Av1G143320, TRITD4Av1G146070, TRITD4Av1G146780, TRITD4Av1G146980, TRITD4Av1G159660, TRITD4Av1G250410, TRITD4Bv1G057080, TRITD4Bv1G057530, TRITD4Bv1G057840, TRITD4Bv1G059430, TRITD4Bv1G111850, TRITD5Av1G026200, TRITD5Av1G069780, TRITD5Av1G086470,
TRITD5Av1G104510, TRITD5Av1G106500, TRITD5Av1G149250, TRITD5Av1G172390, TRITD5Av1G188900, TRITD5Av1G202060, TRITD5Av1G208520, TRITD5Av1G215700, TRITD5Bv1G055070, TRITD5Bv1G084730, TRITD5Bv1G085810, TRITD5Bv1G086780, TRITD5Bv1G087630, TRITD5Bv1G138590, TRITD5Bv1G163260, TRITD5Bv1G180360, TRITD5Bv1G197120, TRITD5Bv1G212090, TRITD5Bv1G226960, TRITD6Av1G063910, TRITD6Av1G183880, TRITD6Av1G226510, TRITD6Bv1G072590, TRITD6Bv1G173560, TRITD6Bv1G228020,
TRITD7Av1G012200, TRITD7Av1G039490, TRITD7Av1G039610, TRITD7Av1G165740, TRITD7Av1G205520, TRITD7Av1G262500, TRITD7Av1G266500, TRITD7Av1G266530, TRITD7Av1G266540, TRITD7Bv1G012890, TRITD7Bv1G013400, TRITD7Bv1G123650, TRITD7Bv1G159670, TRITD7Bv1G212610, TRITD7Bv1G218880

Identifier: 27.7.2
Parent bin: Multi-process regulation > calcium-dependent signalling
